Clusters of the STRING functional association network
Organism: Methanococcus aeolicus Nankai-3
Each line gives the genes, then the name.

MAEO_RS01580, MAEO_RS01585, MAEO_RS01590, afpA, MAEO_RS01600, MAEO_RS01605, MAEO_RS01610, MAEO_RS01615, rbr, MAEO_RS01625, MAEO_RS01630, MAEO_RS01635, MAEO_RS01640, MAEO_RS01645, MAEO_RS01650, MAEO_RS01655, MAEO_RS02500, trxR, MAEO_RS04795, MAEO_RS04800 -> Mixed, incl. Cellular detoxification, and Flavoprotein-like superfamily
MAEO_RS01605, MAEO_RS01610, MAEO_RS01615, rbr, MAEO_RS01625, MAEO_RS01630, MAEO_RS01635, MAEO_RS01640, MAEO_RS01645, MAEO_RS01650, MAEO_RS01655, MAEO_RS02500, trxR -> Cellular detoxification, and Rubredoxin-like domain
MAEO_RS01605, MAEO_RS01630, MAEO_RS01635, MAEO_RS01650, MAEO_RS01655 -> Mixed, incl. MTH865-like family, and Iron ion transport
MAEO_RS01580, MAEO_RS01585, MAEO_RS01590, afpA, MAEO_RS01600 -> Mixed, incl. Phosphopantothenoylcysteine decarboxylase complex, and Iron-sulfur cluster assembly
MAEO_RS00385, MAEO_RS00390, MAEO_RS00395, MAEO_RS00475, MAEO_RS00855 -> NADPH-dependent FMN reductase, and PAC2 family
MAEO_RS00225, MAEO_RS00270, MAEO_RS00290, MAEO_RS00360, recJ, MAEO_RS01000, MAEO_RS01135, MAEO_RS01280, Maeo_0257, MAEO_RS01290, MAEO_RS01295, MAEO_RS01300, MAEO_RS01305, MAEO_RS01310, MAEO_RS01315, MAEO_RS01320, MAEO_RS01325, arlH, flaI, arlJ, MAEO_RS01360, MAEO_RS01385, MAEO_RS01410, dacZ, mptE, MAEO_RS02450, MAEO_RS02455, tes, MAEO_RS03085, MAEO_RS03200, mptD, trmY, MAEO_RS03490, MAEO_RS03630, tiaS, MAEO_RS03830, tgtA, MAEO_RS04520, MAEO_RS04525, MAEO_RS04530, cyaB, MAEO_RS04545, MAEO_RS04690, MAEO_RS04940, coaBC, adkA, polC, mptA, MAEO_RS05830, MAEO_RS06055, MAEO_RS06355, pus10, cca, MAEO_RS06650, albA, MAEO_RS07235, MAEO_RS07370, MAEO_RS07620 -> Mixed, incl. Cell projection, and RNA modification
MAEO_RS00225, MAEO_RS00290, MAEO_RS00360, recJ, MAEO_RS01135, MAEO_RS01280, Maeo_0257, MAEO_RS01290, MAEO_RS01295, MAEO_RS01300, MAEO_RS01305, MAEO_RS01310, MAEO_RS01315, MAEO_RS01320, MAEO_RS01325, arlH, flaI, arlJ, MAEO_RS01360, MAEO_RS01385, MAEO_RS01410, dacZ, mptE, MAEO_RS03085, MAEO_RS03200, mptD, trmY, MAEO_RS03490, MAEO_RS03630, tiaS, MAEO_RS03830, tgtA, MAEO_RS04520, MAEO_RS04525, MAEO_RS04530, cyaB, MAEO_RS04545, MAEO_RS04690, MAEO_RS04940, coaBC, polC, mptA, MAEO_RS05830, MAEO_RS06055, pus10, MAEO_RS07235, MAEO_RS07370, MAEO_RS07620 -> Mixed, incl. Cell projection, and DHHA1 domain
MAEO_RS00225, MAEO_RS00360, recJ, MAEO_RS01135, MAEO_RS01280, Maeo_0257, MAEO_RS01290, MAEO_RS01295, MAEO_RS01300, MAEO_RS01305, MAEO_RS01310, MAEO_RS01315, MAEO_RS01320, MAEO_RS01325, arlH, flaI, arlJ, MAEO_RS01360, MAEO_RS01385, MAEO_RS01410, mptE, MAEO_RS03085, mptD, trmY, MAEO_RS03490, tiaS, MAEO_RS03830, tgtA, MAEO_RS04690, coaBC, polC, mptA, MAEO_RS05830, pus10, MAEO_RS07235, MAEO_RS07620 -> Mixed, incl. Cell projection, and Coenzyme A biosynthetic process
MAEO_RS00225, recJ, MAEO_RS01135, MAEO_RS01360, MAEO_RS01385, MAEO_RS01410, mptE, MAEO_RS03085, mptD, MAEO_RS03490, tiaS, MAEO_RS03830, tgtA, MAEO_RS04690, coaBC, polC, mptA, MAEO_RS05830, MAEO_RS07235, MAEO_RS07620 -> Mixed, incl. Coenzyme A biosynthetic process, and Pteridine-containing compound biosynthetic process
MAEO_RS00225, recJ, MAEO_RS01135, MAEO_RS01360, MAEO_RS01385, mptE, mptD, MAEO_RS03490, tgtA, MAEO_RS04690, polC, mptA, MAEO_RS07620 -> Mixed, incl. Pteridine-containing compound biosynthetic process, and Queuine tRNA-ribosyltransferase-like
MAEO_RS00225, MAEO_RS01135, MAEO_RS01360, MAEO_RS01385, tgtA, polC, MAEO_RS07620 -> Mixed, incl. Queuine tRNA-ribosyltransferase-like, and PAC2 family
rpl10e, rpl10, rpl1, fusA, rps7, rpl2, rpl3, rpl11, rps4, rpl14, rpl24, rpl5, rpl6, rpl32e, rps5, rpl15 -> rRNA-binding
MAEO_RS01410, MAEO_RS03085, tiaS, MAEO_RS03830, coaBC -> Coenzyme A biosynthetic process
rpl10, rpl1, rpl2, rpl3, rpl24, rpl5, rpl6, rpl32e, rps5, rpl15 -> rRNA-binding
MAEO_RS00360, MAEO_RS01280, Maeo_0257, MAEO_RS01290, MAEO_RS01295, MAEO_RS01300, MAEO_RS01305, MAEO_RS01310, MAEO_RS01315, MAEO_RS01320, MAEO_RS01325, arlH, flaI, arlJ, trmY, pus10 -> Cell projection, and Alpha/beta knot methyltransferases
MAEO_RS01295, MAEO_RS01300, MAEO_RS01305, MAEO_RS01310, MAEO_RS01315, MAEO_RS01320, MAEO_RS01325, arlH, flaI, arlJ -> Cell projection
MAEO_RS01305, MAEO_RS01310, MAEO_RS01315, MAEO_RS01320, MAEO_RS01325 -> Cilium
MAEO_RS00290, dacZ, MAEO_RS03200, MAEO_RS03630, MAEO_RS04520, MAEO_RS04525, MAEO_RS04530, cyaB, MAEO_RS04545, MAEO_RS04940, MAEO_RS06055, MAEO_RS07370 -> Mixed, incl. Adenylate cyclase activity, and DHH family
MAEO_RS00290, MAEO_RS03630, MAEO_RS04940, MAEO_RS06055, MAEO_RS07370 -> Mixed, incl. RNA binding, and Transcription regulator TrmB, N-terminal
MAEO_RS00270, MAEO_RS01000, tes, MAEO_RS06355, cca, albA -> Mixed, incl. RNA 3-end processing, and Chromosome condensation
MAEO_RS00005, MAEO_RS00010, corA, MAEO_RS00080, MAEO_RS00365, MAEO_RS02820, MAEO_RS05045, MAEO_RS05050, MAEO_RS05225, MAEO_RS07710, MAEO_RS07715 -> Mixed, incl. Putative O-antigen polymerase, and Endomembrane system
MAEO_RS00080, MAEO_RS02820, MAEO_RS05225, MAEO_RS07710, MAEO_RS07715 -> Putative O-antigen polymerase, and Integral component of membrane
MAEO_RS00440, MAEO_RS01065, pgk2, flaK, MAEO_RS02365, pstK, spcS, MAEO_RS03260, MAEO_RS03265, rnp4, pscS, MAEO_RS03480, selD, MAEO_RS03850, MAEO_RS03855, MAEO_RS03860, MAEO_RS04115, gch3, MAEO_RS04130, MAEO_RS04135, MAEO_RS04140, MAEO_RS04150, MAEO_RS04155, MAEO_RS04160, MAEO_RS04165, MAEO_RS04170, MAEO_RS04175, MAEO_RS04250, MAEO_RS04255, MAEO_RS04260, rnp2, MAEO_RS04665, MAEO_RS04670, MAEO_RS04775, MAEO_RS04780, MAEO_RS04975, sepS, MAEO_RS05495, MAEO_RS05700, MAEO_RS05755, MAEO_RS05790, MAEO_RS05810, MAEO_RS05820, MAEO_RS05925, MAEO_RS05930, MAEO_RS06005, MAEO_RS06120, MAEO_RS06125, rnp3, MAEO_RS06860, MAEO_RS06875, MAEO_RS06880, rnp1, MAEO_RS07225, MAEO_RS07230 -> Mixed, incl. tRNA metabolic process, and Transcription regulator activity
MAEO_RS00440, MAEO_RS01065, flaK, MAEO_RS02365, MAEO_RS03260, MAEO_RS03265, rnp4, MAEO_RS03480, MAEO_RS03850, MAEO_RS03855, MAEO_RS03860, MAEO_RS04115, gch3, MAEO_RS04130, MAEO_RS04135, MAEO_RS04140, MAEO_RS04150, MAEO_RS04155, MAEO_RS04160, MAEO_RS04165, MAEO_RS04170, MAEO_RS04175, MAEO_RS04250, rnp2, MAEO_RS04775, MAEO_RS04780, MAEO_RS04975, MAEO_RS05495, MAEO_RS05700, MAEO_RS05755, MAEO_RS05790, MAEO_RS05810, MAEO_RS05820, MAEO_RS06005, MAEO_RS06120, MAEO_RS06125, rnp3, MAEO_RS06860, MAEO_RS06875, MAEO_RS06880, rnp1, MAEO_RS07225, MAEO_RS07230 -> Mixed, incl. tRNA 5-end processing, and Transcription regulator activity
MAEO_RS00440, MAEO_RS01065, flaK, MAEO_RS02365, MAEO_RS03260, MAEO_RS03265, rnp4, MAEO_RS03850, MAEO_RS03855, MAEO_RS03860, MAEO_RS04115, gch3, MAEO_RS04250, rnp2, MAEO_RS04775, MAEO_RS04780, MAEO_RS04975, MAEO_RS05495, MAEO_RS05700, MAEO_RS05755, MAEO_RS05790, MAEO_RS05810, MAEO_RS05820, MAEO_RS06005, MAEO_RS06120, MAEO_RS06125, rnp3, MAEO_RS06860, MAEO_RS06875, MAEO_RS06880, rnp1, MAEO_RS07225, MAEO_RS07230 -> Mixed, incl. tRNA 5-end processing, and Proteolysis
MAEO_RS00440, MAEO_RS01065, flaK, MAEO_RS02365, MAEO_RS03260, MAEO_RS03265, rnp4, MAEO_RS03850, MAEO_RS03855, MAEO_RS03860, MAEO_RS04115, gch3, MAEO_RS04250, rnp2, MAEO_RS04775, MAEO_RS04780, MAEO_RS04975, MAEO_RS05495, MAEO_RS05755, MAEO_RS05790, MAEO_RS05810, MAEO_RS05820, MAEO_RS06005, rnp3, MAEO_RS06860, rnp1, MAEO_RS07225, MAEO_RS07230 -> Mixed, incl. tRNA 5-end processing, and Proteolysis
MAEO_RS00440, flaK, MAEO_RS02365, MAEO_RS03260, MAEO_RS03850, MAEO_RS03855, MAEO_RS03860, MAEO_RS04115, gch3, MAEO_RS04250, MAEO_RS04780, MAEO_RS04975, MAEO_RS05495, MAEO_RS05790, MAEO_RS05810, MAEO_RS05820, MAEO_RS06005, MAEO_RS06860, MAEO_RS07225, MAEO_RS07230 -> Mixed, incl. Peptidase activity, and Winged helix DNA-binding domain superfamily
MAEO_RS02365, MAEO_RS03860, MAEO_RS04115, gch3, MAEO_RS04250, MAEO_RS04780, MAEO_RS04975, MAEO_RS05495, MAEO_RS05790, MAEO_RS06005, MAEO_RS07225, MAEO_RS07230 -> Mostly uncharacterized, incl. AAA domain, and PhoU domain
MAEO_RS02365, MAEO_RS03860, MAEO_RS04780, MAEO_RS04975, MAEO_RS05790, MAEO_RS06005 -> Mixed, incl. AAA domain, and PhoU domain
MAEO_RS00440, flaK, MAEO_RS05810, MAEO_RS05820, MAEO_RS06860 -> Mixed, incl. Type IV leader peptidase family, and ATP-grasp domain
MAEO_RS01065, MAEO_RS03265, rnp4, rnp2, MAEO_RS04775, MAEO_RS05755, rnp3, rnp1 -> tRNA 5-end processing, and RNA ligase
MAEO_RS03480, MAEO_RS04130, MAEO_RS04135, MAEO_RS04140, MAEO_RS04150, MAEO_RS04155, MAEO_RS04160, MAEO_RS04165, MAEO_RS04170, MAEO_RS04175 -> Mixed, incl. Sulphur transport, and Carbohydrate kinase
MAEO_RS04130, MAEO_RS04135, MAEO_RS04140, MAEO_RS04150, MAEO_RS04155 -> Mixed, incl. Winged helix-turn-helix DNA-binding, and OB-fold nucleic acid binding domain
MAEO_RS03480, MAEO_RS04160, MAEO_RS04165, MAEO_RS04170, MAEO_RS04175 -> Sulphur transport, and Carbohydrate kinase
pgk2, pstK, spcS, pscS, selD, MAEO_RS04255, MAEO_RS04260, MAEO_RS04665, MAEO_RS04670, sepS, MAEO_RS05925, MAEO_RS05930 -> Mixed, incl. Selenocompound metabolism, and tRNA 2-selenouridine synthase
pstK, spcS, selD, MAEO_RS05925, MAEO_RS05930 -> Selenocompound metabolism
pgk2, pscS, MAEO_RS04255, MAEO_RS04260, sepS -> Mixed, incl. ATP cone domain, and SepSecS/SepCysS family
MAEO_RS05565, MAEO_RS05570, MAEO_RS05575, MAEO_RS05580, MAEO_RS05585 -> Mixed, incl. Cellular cation homeostasis, and Sulfate transmembrane transporter activity
MAEO_RS01680, MAEO_RS01690, MAEO_RS01695, MAEO_RS01700, MAEO_RS03660, MAEO_RS04810 -> Mixed, incl. Mannosylation, and Domain of unknown function
MAEO_RS00695, MAEO_RS01260, MAEO_RS01465, MAEO_RS01470, MAEO_RS02390, MAEO_RS03075, MAEO_RS03135, MAEO_RS03370, MAEO_RS03770, MAEO_RS04620, MAEO_RS05300, MAEO_RS05310, MAEO_RS05315, amrS, MAEO_RS06510, MAEO_RS06515, MAEO_RS06520, MAEO_RS06525, yjjX, MAEO_RS06815, MAEO_RS06820, MAEO_RS06825, MAEO_RS06830, amrB -> Mixed, incl. CBS domain, and Rotamase
